Tetrahydrofolate interconversion in Cutaneotrichosporon oleaginosum

Class: One-carbon metabolism. Proteins placed by automatic annotation (unreviewed entries).

Member: glycine hydroxymethyltransferase (EC 2.1.2.1). Genes: CC85DRAFT_301517 (A0A0J0XQF8)
  (6R)-5,10-methylene-5,6,7,8-tetrahydrofolate + glycine + H2O = (6S)-5,6,7,8-tetrahydrofolate + L-serine [RHEA:15481]
Member: formate--tetrahydrofolate ligase (EC 6.3.4.3). Genes: CC85DRAFT_246656 (A0A0J1B2Z6)
  (6S)-5,6,7,8-tetrahydrofolate + formate + ATP = (6R)-10-formyltetrahydrofolate + ADP + phosphate [RHEA:20221]
Other members. Genes: CC85DRAFT_283231 (A0A0J0XV34), CC85DRAFT_282556 (A0A0J1BBV0)
